Organism: Citrifermentans bemidjiense Bem. Proteins placed by automatic annotation (unreviewed entries).

Sub-pathway: 7,8-dihydrofolate from 2-amino-4-hydroxy-6-hydroxymethyl-7,8-dihydropteridine diphosphate and 4-aminobenzoate
Step 1 of 2: dihydropteroate synthase (EC 2.5.1.15). Genes: folP (Gbem_2638, B5EHB0)
  (7,8-dihydropterin-6-yl)methyl diphosphate + 4-aminobenzoate = 7,8-dihydropteroate + diphosphate [RHEA:19949]
Step 2 of 2: tetrahydrofolate synthase (EC 6.3.2.17); dihydrofolate synthase (EC 6.3.2.12). Genes: folC (Gbem_3348, B5EAK4)
  (6S)-5,6,7,8-tetrahydrofolyl-(gamma-L-Glu)(n) + L-glutamate + ATP = (6S)-5,6,7,8-tetrahydrofolyl-(gamma-L-Glu)(n+1) + ADP + phosphate + H(+) [RHEA:10580]
  7,8-dihydropteroate + L-glutamate + ATP = 7,8-dihydrofolate + ADP + phosphate + H(+) [RHEA:23584]
  10-formyltetrahydrofolyl-(gamma-L-Glu)(n) + L-glutamate + ATP = 10-formyltetrahydrofolyl-(gamma-L-Glu)(n+1) + ADP + phosphate + H(+) [RHEA:51904]
  (6R)-5,10-methylenetetrahydrofolyl-(gamma-L-Glu)(n) + L-glutamate + ATP = (6R)-5,10-methylenetetrahydrofolyl-(gamma-L-Glu)(n+1) + ADP + phosphate + H(+) [RHEA:51912]

Not placed at a step:
Other members. Genes: folK (Gbem_0608, B5ED50), folA (Gbem_2799, B5EIA1)

Pathway: tetrahydrofolate biosynthesis (cofactor biosynthesis) in Citrifermentans bemidjiense Bem.
